A KEGG organism pathway
Organism: Phyllobacterium zundukense (Prokaryotes > Bacteria > Alphaproteobacteria > Phyllobacterium)
Derived from the reference map by orthology, which does not show that the pathway is active here.

## Genes
  BLM14_16720: DNA mismatch repair protein MutS [K03555]
  BLM14_13820: DNA mismatch repair protein MutL [K03572]
  BLM14_04970: ATP-dependent DNA helicase [K03657; EC 5.6.2.4]
  BLM14_14190: exodeoxyribonuclease VII large subunit [K03601; EC 3.1.11.6]
  BLM14_13210: exodeoxyribonuclease VII small subunit [K03602; EC 3.1.11.6]
  BLM14_09995: single-stranded-DNA-specific exonuclease RecJ [K07462; EC 3.1.-.-]
  BLM14_09345: single-stranded DNA-binding protein [K03111]
  BLM14_10280: DNA polymerase III subunit alpha [K02337; EC 2.7.7.7]
  BLM14_15525: DNA polymerase III subunit beta [K02338; EC 2.7.7.7]
  BLM14_15350: DNA polymerase III subunit gamma/tau [K02343; EC 2.7.7.7]
  BLM14_18930: DNA polymerase III subunit delta [K02340; EC 2.7.7.7]
  BLM14_08715: DNA polymerase III subunit delta' [K02341; EC 2.7.7.7]
  BLM14_11945: DNA polymerase III subunit epsilon [K02342; EC 2.7.7.7]
  BLM14_18860: DNA polymerase III subunit epsilon [K02342; EC 2.7.7.7]
  BLM14_22795: DNA polymerase III subunit epsilon [K02342; EC 2.7.7.7]
  BLM14_11270: DNA polymerase III subunit chi [K02339; EC 2.7.7.7]
  BLM14_04905: DNA ligase (NAD(+)) LigA [K01972; EC 6.5.1.2]
  BLM14_20045: DNA methyltransferase [K06223; EC 2.1.1.72]

This pathway is Mismatch repair - Phyllobacterium zundukense.
KEGG pathway pht03430
Class: Genetic Information Processing > Replication and repair
